Organism: Limnoraphis sp. WC205, genome GCA_022184905.1 (Cyanobacteriota); 17 of 17 orthologous groups of one pathway present.

- PsaA, Photosystem I reaction center subunit A1, PsaA (COG5701): KA714_07920 (MCG5057925.1, 753 aa)
- PsaB, Photosystem I reaction center subunit A2, PsaB (COG5702): KA714_07925 (MCG5057926.1, 742 aa)
- PsaC, Photosystem I reaction center iron-sulfur center subunit VII, PsaC (COG5703): KA714_08455 (MCG5058016.1, 81 aa)
- PsaD, Photosystem I reaction center subunit II, PsaD (COG5704): KA714_05205 (MCG5057400.1, 142 aa)
- PsaE, Photosystem I reaction center subunit IV, PsaE (COG5705): KA714_16040 (MCG5059442.1, 104 aa)
- PsaF, Photosystem I reaction center subunit III, PsaF (COG5706): KA714_18145 (MCG5059847.1, 162 aa)
- PsaI, Photosystem I reaction center subunit VIII, PsaI (COG5707): KA714_27935 (MCG5061690.1, 38 aa)
- PsaJ, Photosystem I reaction center subunit IX, PsaJ (COG5708): KA714_18140 (MCG5059846.1, 41 aa)
- PsaK, Photosystem I reaction center subunit X, PsaK (COG5709): KA714_06610 (MCG5057672.1, 92 aa), KA714_18440 (MCG5059905.1, 86 aa)
- PsaL, Photosystem I reaction center subunit XI, PsaL (COG5710): KA714_27930 (MCG5061689.1, 163 aa)
- PsaM, Photosystem I reaction center subunit XII, PsaM (COG5711): KA714_08290 (MCG5057988.1, 31 aa)
- Ycf4, Photosystem I assembly protein Ycf4 (COG5712): KA714_06990 (MCG5057747.1, 188 aa)
- Ycf3, Photosystem I assembly protein Ycf3, contains TPR repeats (COG5713): KA714_01720 (MCG5056750.1, 1294 aa), KA714_10265 (MCG5058363.1, 1214 aa), KA714_22820 (MCG5060728.1, 1125 aa), KA714_26990 (MCG5061511.1, 173 aa), KA714_28180 (MCG5061737.1, 875 aa)
- Ycf37, Photosystem I assembly protein Ycf37, contains TPR repeats (COG5714): KA714_00285 (MCG5056487.1, 182 aa), KA714_15320 (MCG5059306.1, 969 aa), KA714_21430 (MCG5060465.1, 922 aa), KA714_21435 (MCG5060466.1, 2493 aa), KA714_24930 (MCG5061120.1, 308 aa)
- Ycf33, Photosystem I auxiliary component Ycf33, involved in cyclic electron transport (COG5715): KA714_20980 (MCG5060381.1, 67 aa)
- LHCA5, Photosystem I light harvesting complex protein, LHCA5/LHCA6/HLI5/Ycf17 family (COG5743): KA714_02690 (MCG5056932.1, 63 aa), KA714_18345 (MCG5059886.1, 57 aa), KA714_18450 (MCG5059907.1, 387 aa), KA714_18480 (MCG5059913.1, 47 aa), KA714_20085 (MCG5060204.1, 70 aa), KA714_23740 (MCG5060904.1, 56 aa)
- PsaX, Photosystem I protein PsaX (COG5745): KA714_17275 (MCG5059681.1, 36 aa)

Pathway or system: Photosystem I.
